L-proline biosynthesis in Chitinophaga niabensis

Class: Amino-acid biosynthesis. Proteins placed by automatic annotation (unreviewed entries).

Sub-pathway: L-glutamate 5-semialdehyde from L-glutamate
Step 2 of 2: glutamate-5-semialdehyde dehydrogenase (EC 1.2.1.41). Genes: proA (SAMN04488055_1114, A0A1N6DVM6)
  L-glutamate 5-semialdehyde + phosphate + NADP(+) = L-glutamyl 5-phosphate + NADPH + H(+) [RHEA:19541]

Sub-pathway: L-proline from L-glutamate 5-semialdehyde
Step 1 of 1: pyrroline-5-carboxylate reductase (EC 1.5.1.2). Genes: proC (SAMN04488055_4323, A0A1N6JS81)
  L-proline + NAD(+) = (S)-1-pyrroline-5-carboxylate + NADH + 2 H(+) [RHEA:14105]
  L-proline + NADP(+) = (S)-1-pyrroline-5-carboxylate + NADPH + 2 H(+) [RHEA:14109]

Not placed at a step:
Other members. Genes: SAMN04488055_1445 (A0A1N6EB63)
